Organism: Arthrobacter pityocampae. Proteins placed by automatic annotation (unreviewed entries).

Sub-pathway: L-alanine and anthranilate from L-kynurenine
Step 1 of 1: kynureninase (EC 3.7.1.3). Genes: C4K88_04725 (A0A2S5IZN4)
  3-hydroxy-L-kynurenine + H2O = 3-hydroxyanthranilate + L-alanine + H(+) [RHEA:25143]
  L-kynurenine + H2O = anthranilate + L-alanine + H(+) [RHEA:16813]

Pathway: L-kynurenine degradation (amino-acid degradation) in Arthrobacter pityocampae.
